A KEGG organism pathway
Organism: Bradyrhizobium roseum (Prokaryotes > Bacteria > Alphaproteobacteria > Bradyrhizobium)
Projected from a reference pathway through KEGG orthologs, so not all of it need apply to this organism.
Only part of this genome's gene assignments is listed here.

[Reactions]
- UDP-N-acetyl-alpha-D-glucosamine => UDP-N-acetyl-3-(1-carboxyvinyl)-D-glucosamine. Phosphoenolpyruvate + UDP-N-acetyl-alpha-D-glucosamine <=> UDP-N-acetyl-3-(1-carboxyvinyl)-D-glucosamine + Orthophosphate (R00660, EC 2.5.1.7). Catalysed by UDP-N-acetylglucosamine 1-carboxyvinyltransferase: murA (QUH67_00035), murA (QUH67_03935).
- UDP-N-acetyl-3-(1-carboxyvinyl)-D-glucosamine => UDP-N-acetylmuramate. UDP-N-acetylmuramate + NAD+ <=> UDP-N-acetyl-3-(1-carboxyvinyl)-D-glucosamine + NADH + H+ (R03191, EC 1.3.1.98). Catalysed by UDP-N-acetylmuramate dehydrogenase: murB (QUH67_28270).
- UDP-N-acetylmuramate => UDP-N-acetylmuramoyl-L-alanine. ATP + UDP-N-acetylmuramate + L-Alanine <=> ADP + Orthophosphate + UDP-N-acetylmuramoyl-L-alanine (R03193, EC 6.3.2.8). Catalysed by UDP-N-acetylmuramate--alanine ligase: murC (QUH67_28275).
- UDP-N-acetylmuramoyl-L-alanine => UDP-N-acetylmuramoyl-L-alanyl-D-glutamate. ATP + UDP-N-acetylmuramoyl-L-alanine + D-Glutamate <=> ADP + Orthophosphate + UDP-N-acetylmuramoyl-L-alanyl-D-glutamate (R02783, EC 6.3.2.9). Catalysed by UDP-N-acetylmuramoylalanine--D-glutamate ligase: murD (QUH67_28300).
- UDP-N-acetylmuramoyl-L-alanyl-gamma-D-glutamyl-L-lysine + D-Alanyl-D-alanine => UDPMurNAc(oyl-L-Ala-D-gamma-Glu-L-Lys-D-Ala-D-Ala). ATP + UDP-N-acetylmuramoyl-L-alanyl-gamma-D-glutamyl-L-lysine + D-Alanyl-D-alanine <=> ADP + Orthophosphate + UDPMurNAc(oyl-L-Ala-D-gamma-Glu-L-Lys-D-Ala-D-Ala) (R04573, EC 6.3.2.10). Catalysed by UDP-N-acetylmuramoyl-tripeptide--D-alanyl-D-alanine ligase: murF (QUH67_28310).
- UDPMurNAc(oyl-L-Ala-D-gamma-Glu-L-Lys-D-Ala-D-Ala) + di-trans,poly-cis-Undecaprenyl phosphate => MurAc(oyl-L-Ala-D-gamma-Glu-L-Lys-D-Ala-D-Ala)-diphospho-undecaprenol. UDPMurNAc(oyl-L-Ala-D-gamma-Glu-L-Lys-D-Ala-D-Ala) + di-trans,poly-cis-Undecaprenyl phosphate <=> UMP + MurAc(oyl-L-Ala-D-gamma-Glu-L-Lys-D-Ala-D-Ala)-diphospho-undecaprenol (R05629, EC 2.7.8.13). Catalysed by phospho-N-acetylmuramoyl-pentapeptide-transferase: mraY (QUH67_28305).
- MurAc(oyl-L-Ala-D-gamma-Glu-L-Lys-D-Ala-D-Ala)-diphospho-undecaprenol => Undecaprenyl-diphospho-N-acetylmuramoyl-(N-acetylglucosamine)-L-alanyl-gamma-D-glutamyl-L-lysyl-D-alanyl-D-alanine. MurAc(oyl-L-Ala-D-gamma-Glu-L-Lys-D-Ala-D-Ala)-diphospho-undecaprenol + UDP-N-acetyl-alpha-D-glucosamine <=> Undecaprenyl-diphospho-N-acetylmuramoyl-(N-acetylglucosamine)-L-alanyl-gamma-D-glutamyl-L-lysyl-D-alanyl-D-alanine + UDP (R05662, EC 2.4.1.227). Catalysed by UDP-N-acetylglucosamine--N-acetylmuramyl-(pentapeptide) pyrophosphoryl-undecaprenol N-acetylglucosamine transferase: murG (QUH67_28280).
- UDP-N-acetylmuramoyl-L-alanyl-D-glutamate => UDP-N-acetylmuramoyl-L-alanyl-gamma-D-glutamyl-meso-2,6-diaminopimelate. ATP + UDP-N-acetylmuramoyl-L-alanyl-D-glutamate + meso-2,6-Diaminoheptanedioate <=> ADP + Orthophosphate + UDP-N-acetylmuramoyl-L-alanyl-gamma-D-glutamyl-meso-2,6-diaminopimelate (R02788, EC 6.3.2.13). Catalysed by UDP-N-acetylmuramoyl-L-alanyl-D-glutamate--2,6-diaminopimelate ligase: QUH67_28315.
- UDP-N-acetylmuramoyl-L-alanyl-gamma-D-glutamyl-meso-2,6-diaminopimelate + D-Alanyl-D-alanine => UDP-N-acetylmuramoyl-L-alanyl-D-glutamyl-6-carboxy-L-lysyl-D-alanyl-D-alanine. ATP + UDP-N-acetylmuramoyl-L-alanyl-gamma-D-glutamyl-meso-2,6-diaminopimelate + D-Alanyl-D-alanine <=> ADP + Orthophosphate + UDP-N-acetylmuramoyl-L-alanyl-D-glutamyl-6-carboxy-L-lysyl-D-alanyl-D-alanine (R04617, EC 6.3.2.10). Catalysed by UDP-N-acetylmuramoyl-tripeptide--D-alanyl-D-alanine ligase: murF.
- UDP-N-acetylmuramoyl-L-alanyl-D-glutamyl-6-carboxy-L-lysyl-D-alanyl-D-alanine + di-trans,poly-cis-Undecaprenyl phosphate => Undecaprenyl-diphospho-N-acetylmuramoyl-L-alanyl-D-glutamyl-meso-2,6-diaminopimeloyl-D-alanyl-D-alanine. UDP-N-acetylmuramoyl-L-alanyl-D-glutamyl-6-carboxy-L-lysyl-D-alanyl-D-alanine + di-trans,poly-cis-Undecaprenyl phosphate <=> UMP + Undecaprenyl-diphospho-N-acetylmuramoyl-L-alanyl-D-glutamyl-meso-2,6-diaminopimeloyl-D-alanyl-D-alanine (R05630, EC 2.7.8.13). Catalysed by phospho-N-acetylmuramoyl-pentapeptide-transferase: mraY.
- Undecaprenyl-diphospho-N-acetylmuramoyl-L-alanyl-D-glutamyl-meso-2,6-diaminopimeloyl-D-alanyl-D-alanine => Undecaprenyl-diphospho-N-acetylmuramoyl-(N-acetylglucosamine)-L-alanyl-D-glutamyl-meso-2,6-diaminopimeloyl-D-alanyl-D-alanine. Undecaprenyl-diphospho-N-acetylmuramoyl-L-alanyl-D-glutamyl-meso-2,6-diaminopimeloyl-D-alanyl-D-alanine + UDP-N-acetyl-alpha-D-glucosamine <=> Undecaprenyl-diphospho-N-acetylmuramoyl-(N-acetylglucosamine)-L-alanyl-D-glutamyl-meso-2,6-diaminopimeloyl-D-alanyl-D-alanine + UDP (R05032, EC 2.4.1.227). Catalysed by UDP-N-acetylglucosamine--N-acetylmuramyl-(pentapeptide) pyrophosphoryl-undecaprenol N-acetylglucosamine transferase: murG.
- UDP-N-acetyl-3-(1-carboxyvinyl)-D-glucosamine => UDP-N-acetylmuramate. UDP-N-acetylmuramate + NADP+ <=> UDP-N-acetyl-3-(1-carboxyvinyl)-D-glucosamine + NADPH + H+ (R03192, EC 1.3.1.98). Catalysed by UDP-N-acetylmuramate dehydrogenase: murB.
- D-Alanine <=> D-Alanyl-D-alanine. ATP + 2 D-Alanine <=> ADP + Orthophosphate + D-Alanyl-D-alanine (R01150, EC 6.3.2.4). Catalysed by D-alanine-D-alanine ligase: QUH67_05215.
- trans,trans-Farnesyl diphosphate => di-trans,poly-cis-Undecaprenyl diphosphate. trans,trans-Farnesyl diphosphate + 8 Isopentenyl diphosphate <=> di-trans,poly-cis-Undecaprenyl diphosphate + 8 Diphosphate (R06447, EC 2.5.1.31). Catalysed by undecaprenyl diphosphate synthase: QUH67_16685.

[Other genes on the map]
- QUH67_28320: penicillin-binding protein 2 [K03587; EC 3.4.16.4]
- ftsW (QUH67_28285): peptidoglycan glycosyltransferase [K03588; EC 2.4.99.28]
- mtgA (QUH67_02965): peptidoglycan glycosyltransferase [K03814; EC 2.4.99.28]
- QUH67_34095: penicillin-binding protein 1A [K05366; EC 2.4.99.28, 3.4.16.4]
- pbpC (QUH67_18450): penicillin-binding protein 1C [K05367; EC 2.4.99.28]

Name of this pathway: Peptidoglycan biosynthesis - Bradyrhizobium roseum
KEGG pathway bros00550
Class: Metabolism > Glycan biosynthesis and metabolism
